Organism: Cucumis melo
Source: MuskmelonCyc enzyme list, placed on PMN pathways by enzyme name (computationally predicted pathway/genome database)

Reactions in order:
1. D-mannopyranose + ATP => D-mannopyranose 6-phosphate + ADP + H+ (EC 2.7.1.7)
   no enzyme is linked to this step in the database
2. D-mannopyranose 6-phosphate <=> β-D-fructofuranose 6-phosphate (EC 5.3.1.8)
   enzyme: mannose-6-phosphate isomerase, encoded by MELO3C020220.2, MELO3C005458.2, MELO3C027179.2

Genes (3): MELO3C020220.2, MELO3C005458.2, MELO3C027179.2

This is the pathway D-mannose degradation II

Identifier: PWY3O-1743
Synonyms: manoscat
Pathway class: D-Mannose-Degradation
Linked pathways: β-D-fructofuranose 6-phosphate -> glycolysis
Evidence in the reference record: computational
References: PMID 17248750
